Molybdopterin biosynthesis in Rathayibacter tanaceti

Class: Cofactor biosynthesis. Proteins placed by automatic annotation (unreviewed entries).

Member: molybdopterin molybdotransferase (EC 2.10.1.1). Genes: moeA_1 (ACH61_02299, A0A166HGX1), moeA_2 (ACH61_02300, A0A166HH00)
  adenylyl-molybdopterin + molybdate = Mo-molybdopterin + AMP + H(+) [RHEA:35047]
Member: GTP 3',8-cyclase (EC 4.1.99.22). Genes: moaA (ACH61_02942, A0A166H527)
  GTP + AH2 + S-adenosyl-L-methionine = (8S)-3',8-cyclo-7,8-dihydroguanosine 5'-triphosphate + 5'-deoxyadenosine + L-methionine + A + H(+) [RHEA:49576]
Member: cyclic pyranopterin monophosphate synthase (EC 4.6.1.17). Genes: moaC2 (ACH61_02301, A0A162J0V7)
  (8S)-3',8-cyclo-7,8-dihydroguanosine 5'-triphosphate = cyclic pyranopterin phosphate + diphosphate [RHEA:49580]
Other members. Genes: mog (ACH61_02302, A0A162GNZ1)
